Organism: Aureobasidium pullulans EXF-150. Proteins placed by automatic annotation (unreviewed entries).

Sub-pathway: dUMP from dCTP (dUTP route)
Step 2 of 2: dUTP diphosphatase (EC 3.6.1.23). Genes: M438DRAFT_337262 (A0A074Y5Q5)
  dUTP + H2O = dUMP + diphosphate + H(+) [RHEA:10248]

Pathway: dUMP biosynthesis (pyrimidine metabolism) in Aureobasidium pullulans EXF-150.
